LPERR01G22260 targets
Leersia perrieri, PlantRegMap

Method: promoter motif matches that lie in conserved elements or pass the FunTFBS conservation filter

Targets with a functional binding site (FunTFBS) (3):
LPERR07G20380, LPERR05G19300, LPERR05G18470

Targets with a motif in a conserved element (20):
LPERR02G23230, LPERR02G26500, LPERR03G29600, LPERR07G20510, LPERR02G16990, LPERR03G06690, LPERR08G18560, LPERR11G14190, LPERR12G08330, EPlLPEG00000000109, LPERR02G22750, EPlLPEG00000000096, EPlLPEG00000000095, LPERR03G08010, EPlLPEG00000000001, EPlLPEG00000001001, LPERR05G19260, LPERR08G09260, EPlLPEG00000000099, LPERR01G08180
